Pentose phosphate pathway in Pseudoclavibacter caeni

Class: Carbohydrate degradation. Proteins placed by automatic annotation (unreviewed entries).

Sub-pathway: D-glyceraldehyde 3-phosphate and beta-D-fructose 6-phosphate from D-ribose 5-phosphate and D-xylulose 5-phosphate (non-oxidative stage)
Step 2 of 3: transaldolase (EC 2.2.1.2). Genes: tal (F8O02_03120, A0A7C8FQM3)
  D-sedoheptulose 7-phosphate + D-glyceraldehyde 3-phosphate = D-erythrose 4-phosphate + beta-D-fructose 6-phosphate [RHEA:17053]

Sub-pathway: D-ribulose 5-phosphate from D-glucose 6-phosphate (oxidative stage)
Step 1 of 3: glucose-6-phosphate dehydrogenase (NADP(+)) (EC 1.1.1.49); glucose-6-phosphate dehydrogenase [NAD(P)(+)] (EC 1.1.1.363). Genes: zwf (F8O02_03130, A0A7C8FUI9)
  D-glucose 6-phosphate + NADP(+) = 6-phospho-D-glucono-1,5-lactone + NADPH + H(+) [RHEA:15841]
Step 2 of 3: 6-phosphogluconolactonase (EC 3.1.1.31). Genes: pgl (F8O02_03140, A0A7C8FY88)
  6-phospho-D-glucono-1,5-lactone + H2O = 6-phospho-D-gluconate + H(+) [RHEA:12556]
Step 3 of 3: phosphogluconate dehydrogenase (NADP(+)-dependent, decarboxylating) (EC 1.1.1.44). Genes: gndA (F8O02_08045, A0A7C8FQC4)
  6-phospho-D-gluconate + NADP(+) = D-ribulose 5-phosphate + CO2 + NADPH [RHEA:10116]
